Organism: Xenorhabdus cabanillasii. Proteins placed by automatic annotation (unreviewed entries).

Sub-pathway: 7,8-dihydroneopterin triphosphate from GTP
Step 1 of 1: GTP cyclohydrolase I (EC 3.5.4.16). Genes: folE (BDD26_3779, A0A3D9UQ81)
  GTP + H2O = 7,8-dihydroneopterin 3'-triphosphate + formate + H(+) [RHEA:17473]

Pathway: 7,8-dihydroneopterin triphosphate biosynthesis (cofactor biosynthesis) in Xenorhabdus cabanillasii.
